Oxidative Phosphorylation in Cyanobium gracile PCC 6307
Subsystem of EMBL GEMs Cyanobium gracile PCC 6307, a genome-scale metabolic model of Cyanobium gracile PCC 6307. It holds 15 reactions and 29 genes.
The model file names no subsystems; reactions are grouped by the subsystem or pathway that their identifiers have in BiGG, VMH, KEGG or MetaCyc, so a group may be only a fragment of its pathway.

1. Calcium transport via ABC system, EC 3.6.3.8
   ATP [cytosol] + H2O [cytosol] + Calcium [extracellular space] => ADP [cytosol] + Calcium [cytosol] + H+ [cytosol] + Phosphate [cytosol]
   Genes: WP_015110912.1

2. Cytochrome oxidase bo3 (ubiquinol-8: 2.5 protons)
   2.5 H+ [cytosol] + 0.5 O2 [cytosol] + Ubiquinol-8 [cytosol] => H2O [cytosol] + Ubiquinone-8 [cytosol] + 2.5 H+ [extracellular space]

3. Glucose dehydrogenase (ubiquinone-8 as acceptor) (periplasm)
   Ubiquinone-8 [cytosol] + D-Glucose [periplasm] + H2O [periplasm] => Ubiquinol-8 [cytosol] + D-Gluconate [periplasm] + H+ [periplasm]
   Genes: WP_015109833.1 or WP_051017139.1

4. NADH dehydrogenase (menaquinone-8 & 0 protons)
   H+ + Menaquinone 8 + NADH => Menaquinol 8 + NAD+  (cytosol)
   Genes: WP_015110319.1

5. NADH dehydrogenase (ubiquinone-8 )
   H+ + NADH + Ubiquinone-8 => NAD+ + Ubiquinol-8  (cytosol)
   Genes: WP_015109178.1 or WP_015110319.1 or WP_015110712.1

6. NADH dehydrogenase (demethylmenaquinone-8 & 0 protons)
   2-Demethylmenaquinone 8 + H+ + NADH => 2-Demethylmenaquinol 8 + NAD+  (cytosol)
   Genes: WP_015110319.1

7. NADPH Quinone Reductase (Ubiquinone-8)
   H+ + NADPH + Ubiquinone-8 => NADP+ + Ubiquinol-8  (cytosol)
   Genes: WP_015110604.1

8. NAD transhydrogenase, EC 1.6.1.3
   NAD+ + NADPH => NADH + NADP+  (cytosol)
   Genes: (WP_015108786.1 and WP_083891428.1) or (WP_015108786.1 and WP_015108787.1 and WP_083891428.1)

9. NAD(P) transhydrogenase (periplasm), EC 1.6.1.1
   NADH [cytosol] + NADP+ [cytosol] + 2 H+ [periplasm] => 2 H+ [cytosol] + NAD+ [cytosol] + NADPH [cytosol]
   Genes: WP_015108786.1 and WP_083891428.1

10. Cytochrome b6/f complex periplasm
   2 H+ [cytosol] + Plastoquinol [periplasm] + 2 Ferricytochrome c6 [periplasm] => 4 H+ [periplasm] + Plastoquinone [periplasm] + 2 Ferrocytochrome c6 [periplasm]

11. Cytochrome c oxidase, synechocystis (2 protons)
   4 H+ [cytosol] + 0.5 O2 [periplasm] + 2 Ferrocytochrome c6 [periplasm] => 2 H+ [periplasm] + H2O [periplasm] + 2 Ferricytochrome c6 [periplasm]
   Genes: WP_015110314.1 and WP_015110315.1 and WP_015110316.1

12. NAD(P)H dehydrogenase (plastoquinone-8 & 3 protons) (periplasm)
   4 H+ [cytosol] + NADPH [cytosol] + Plastoquinone [periplasm] => NADP+ [cytosol] + 3 H+ [periplasm] + Plastoquinol [periplasm]
   Genes: (WP_015107988.1 and WP_015109573.1 and WP_015109695.1 and WP_015109696.1 and WP_015109697.1 and WP_015110378.1 and WP_015110400.1 and WP_015110401.1 and WP_015110402.1 and WP_015110403.1 and WP_015110416.1 and WP_015110712.1 and WP_015110896.1 and WP_015110897.1 and WP_015110898.1 and WP_043325625.1) or (WP_015107988.1 and WP_015109695.1 and WP_015109696.1 and WP_015109697.1 and WP_015110378.1 and WP_015110400.1 and WP_015110401.1 and WP_015110402.1 and WP_015110403.1 and WP_015110416.1 and WP_015110712.1 and WP_015110896.1 and WP_015110897.1 and WP_015110898.1 and WP_043325625.1 and WP_051017144.1)

13. Cytochrome b6/f complex periplasm
   2 H+ [cytosol] + 2 Plastocyanin(Cu2+) [periplasm] + Plastoquinol [periplasm] => 4 H+ [periplasm] + 2 Plastocyanin(Cu+) [periplasm] + Plastoquinone [periplasm]

14. Cytochrome c oxidase, synechocystis (2 protons periplasm)
   4 H+ [cytosol] + 0.5 O2 [periplasm] + 2 Plastocyanin(Cu+) [periplasm] => 2 H+ [periplasm] + H2O [periplasm] + 2 Plastocyanin(Cu2+) [periplasm]
   Genes: WP_015110314.1 and WP_015110315.1 and WP_015110316.1

15. NAD(P)H dehydrogenase (plastoquinone-8 & 3 protons) (periplasm)
   4 H+ [cytosol] + NADH [cytosol] + Plastoquinone [periplasm] => NAD+ [cytosol] + 3 H+ [periplasm] + Plastoquinol [periplasm]
   Genes: (WP_015107988.1 and WP_015109573.1 and WP_015109695.1 and WP_015109696.1 and WP_015109697.1 and WP_015110378.1 and WP_015110400.1 and WP_015110401.1 and WP_015110402.1 and WP_015110403.1 and WP_015110416.1 and WP_015110712.1 and WP_015110896.1 and WP_015110897.1 and WP_015110898.1 and WP_043325625.1) or (WP_015107988.1 and WP_015109695.1 and WP_015109696.1 and WP_015109697.1 and WP_015110378.1 and WP_015110400.1 and WP_015110401.1 and WP_015110402.1 and WP_015110403.1 and WP_015110416.1 and WP_015110712.1 and WP_015110896.1 and WP_015110897.1 and WP_015110898.1 and WP_043325625.1 and WP_051017144.1)

Genes: WP_015110912.1, WP_015110314.1, WP_015110315.1, WP_015110316.1, WP_015109833.1, WP_051017139.1, WP_015110319.1, WP_015109178.1, WP_015110712.1, WP_015110604.1, WP_015108786.1, WP_083891428.1, WP_015108787.1, WP_015107988.1, WP_015109573.1, WP_015109695.1, WP_015109696.1, WP_015109697.1, WP_015110378.1, WP_015110400.1, WP_015110401.1, WP_015110402.1, WP_015110403.1, WP_015110416.1, WP_015110896.1, WP_015110897.1, WP_015110898.1, WP_043325625.1, WP_051017144.1